Organism: Oceanobacillus iheyensis HTE831. Proteins placed by automatic annotation (unreviewed entries).

Sub-pathway: L-serine from 3-phospho-D-glycerate
Step 1 of 3: phosphoglycerate dehydrogenase (EC 1.1.1.95); 2-oxoglutarate reductase (EC 1.1.1.399). Genes: serA (Q8EN61)
  (2R)-3-phosphoglycerate + NAD(+) = 3-phosphooxypyruvate + NADH + H(+) [RHEA:12641]
  (R)-2-hydroxyglutarate + NAD(+) = 2-oxoglutarate + NADH + H(+) [RHEA:49612]

Pathway: L-serine biosynthesis (amino-acid biosynthesis) in Oceanobacillus iheyensis HTE831.
